Photosynthesis > photophosphorylation > chlororespiration > NADH dehydrogenase-like (NDH) complex > electron donor-binding subcomplex E
Magnolia biondii, MapMan bin assignment (PLAZA 5.0)

Identifier: 1.1.8.1.5
Parent bin: Photosynthesis > photophosphorylation > chlororespiration > NADH dehydrogenase-like (NDH) complex
Child terms with annotated genes: Photosynthesis > photophosphorylation > chlororespiration > NADH dehydrogenase-like (NDH) complex > electron donor-binding subcomplex E > component NdhT (1); Photosynthesis > photophosphorylation > chlororespiration > NADH dehydrogenase-like (NDH) complex > electron donor-binding subcomplex E > component NdhU (1); Photosynthesis > photophosphorylation > chlororespiration > NADH dehydrogenase-like (NDH) complex > electron donor-binding subcomplex E > component NdhV (1)

Photosynthesis > photophosphorylation > chlororespiration > NADH dehydrogenase-like (NDH) complex > electron donor-binding subcomplex E > component NdhT (1):
MBI06_g20965_MAGBIO

Photosynthesis > photophosphorylation > chlororespiration > NADH dehydrogenase-like (NDH) complex > electron donor-binding subcomplex E > component NdhU (1):
MBI19_g11844_MAGBIO

Photosynthesis > photophosphorylation > chlororespiration > NADH dehydrogenase-like (NDH) complex > electron donor-binding subcomplex E > component NdhV (1):
- MBI15_g35689_MAGBIO
